Hydrogen sulfide biosynthesis in Raineya orbicola

Class: Sulfur metabolism. Proteins placed by automatic annotation (unreviewed entries).

Sub-pathway: sulfite from sulfate
Step 2 of 3: adenylyl-sulfate kinase (EC 2.7.1.25). Genes: cysC (Rain11_0407, A0A2N3IJJ8)
  adenosine 5'-phosphosulfate + ATP = 3'-phosphoadenylyl sulfate + ADP + H(+) [RHEA:24152]
